One subsystem of EMBL GEMs Desulfobacula toluolica Tol2, a genome-scale metabolic model of Desulfobacula toluolica Tol2: 6 reactions and 4 genes.
The model file names no subsystems; reactions are grouped by the subsystem or pathway that their identifiers have in BiGG, VMH, KEGG or MetaCyc, so a group may be only a fragment of its pathway.

reaction | equation | compartment | EC | gene rule | PMID
4 hydroxyphenylacetate 3 monooxygenase FADH2 | Flavin adenine dinucleotide reduced + O2 + 4-Hydroxyphenylacetate => Flavin adenine dinucleotide oxidized + H2O + 3-4-Dihydroxyphenylacetate | cytosol | 1.14.14.9 | WP_014956813.1 | -
3 4 dihydroxyphenylacetate 2 3 dioxygenase | O2 + 3-4-Dihydroxyphenylacetate => H+ + 2-Hydroxy-5-carboxymethylmuconate-Semialdehyde | cytosol | 1.13.11.15 | WP_014957944.1 | -
4 hydroxyphenylacetate 3 monooxygenase nadh | H+ + Nicotinamide adenine dinucleotide - reduced + O2 + 4-Hydroxyphenylacetate => H2O + Nicotinamide adenine dinucleotide + 3-4-Dihydroxyphenylacetate | cytosol | 1.14.14.9 | WP_014956813.1 | -
5 carboxy 2 oxohept 3 enedioate decarboxylation | H+ + 5-Carboxy-2-oxohept-3-enedioate => CO2 + 2-Hydroxyhepta-2-4-dienedioate | cytosol | - | WP_014956411.1 | -
2hh24dd hydratase | H2O + 2-Hydroxyhepta-2-4-dienedioate => 4-Hydroxy-2-ketopimelate | cytosol | - | - | -
4h2kpi Lyase | 4-Hydroxy-2-ketopimelate => Pyruvate + Succinic semialdehyde | cytosol | 4.1.2.52 | WP_014957623.1 | -

Genes: WP_014957623.1, WP_014956813.1, WP_014957944.1, WP_014956411.1

Subsystem: 4 hydroxyphenylacetate catabolism